A KEGG organism pathway
Organism: Virgibacillus dokdonensis (Prokaryotes > Bacteria > Bacilli > Virgibacillus)
The steps and any description are KEGG's general ones. This genome's genes are matched to them by orthology.

## Reaction sequence 1
1. Acetyl-CoA <=> Acetyl phosphate. Acetyl-CoA + Orthophosphate <=> CoA + Acetyl phosphate (R00230, EC 2.3.1.8). Catalysed by phosphate acetyltransferase: pta_1 (A21D_00985).
2. Acetyl phosphate <=> Acetate. ATP + Acetate <=> ADP + Acetyl phosphate (R00315, EC 2.7.2.1). Catalysed by acetate kinase: ackA (A21D_02945).

## Further reactions
Sulfoacetaldehyde => Acetyl phosphate + Sulfite. Sulfoacetaldehyde + Orthophosphate <=> Acetyl phosphate + Sulfite (R05651, EC 2.3.3.15). Catalysed by sulfoacetaldehyde acetyltransferase: xsc (A21D_02474).
L-Glutamate => 2-Oxoglutarate. L-Glutamate + NAD+ + H2O <=> 2-Oxoglutarate + Ammonia + NADH + H+ (R00243, EC 1.4.1.2). Catalysed by glutamate dehydrogenase: gudB (A21D_03350).
Taurine => 5-L-Glutamyl-taurine. (5-L-Glutamyl)-peptide + Taurine <=> Peptide + 5-L-Glutamyl-taurine (R01687, EC 2.3.2.2). Catalysed by gamma-glutamyltranspeptidase / glutathione hydrolase: ywrD (A21D_00256).
Taurine + Pyruvate <=> Sulfoacetaldehyde + L-Alanine (R05652, EC 2.6.1.77). Catalysed by taurine-pyruvate aminotransferase: tpa (A21D_02472).
L-Alanine <=> Pyruvate. L-Alanine + NAD+ + H2O <=> Pyruvate + Ammonia + NADH + H+ (R00396, EC 1.4.1.1). Catalysed by alanine dehydrogenase: ald_2 (A21D_02948).

Name of this pathway: Taurine and hypotaurine metabolism - Virgibacillus dokdonensis
KEGG pathway vpn00430
Class: Metabolism > Metabolism of other amino acids

## Modules complete in this genome
Phosphate acetyltransferase-acetate kinase pathway, acetyl-CoA => acetate (M00579)
